Chlorophyll cycle

Organism: Zea mays ver5
Source: Plant Reactome R-ZMY-1119320; GO: chlorophyll cycle (GO:0033354)

Inferred computationally, by protein orthology, from the curated rice pathway; names of forms and residue numbers follow that pathway's proteins.

Parent pathway: Cofactor biosyntheses

Steps:

Reaction 1: chlorophyll a+diphosphate->chlorophyllide a+phytyl-PP
Equation: chlorophyll a + PPi -> chlorophyllide a + phytyl-PP
Takes place in: plastid stroma
Where:
  phytyl-PP = (E)-3,7,11,15-tetramethylhexadec-2-en-1-yl diphosphate